Organism: Drosophila melanogaster
Source: FlyCyc (gene list; steps from MetaCyc) (computationally predicted pathway/genome database)

Reaction steps:
1. acetyl-CoA + a soluble [acyl-carrier protein] => coenzyme A + an acetyl-[acp] (EC 2.3.1.38)
2. an acetyl-[acp] + a malonyl-[acp] + H+ => a soluble [acyl-carrier protein] + an acetoacetyl-[acp] + CO2 (EC 2.3.1.41, 2.3.1.179)

This is the pathway fatty acid biosynthesis initiation II

Identifier: PWY-5966
Pathway class: Fatty Acid Biosynthesis Initiation
Part of: superpathway of fatty acid biosynthesis initiation
Linked pathways: an acetoacetyl-[acp] -> fatty acid elongation -- saturated; fatty acid elongation -- saturated
Evidence in the reference record: experimental

Summary (from the reference record of this pathway):
General Background

Fatty acids are key building blocks for lipids and lipoproteins in Escherichia coli and Salmonella enterica subsp. enterica serovar Typhimurium. The overall mechanism of fatty acid biosynthesis is conserved in bacteria and eukaryotes and involves initiation and cyclic elongation stages. Intermediates of the E. coli pathway are used to form specific derivatives such as unsaturated fatty acids, the fatty acids of lipid A, and octanoyl-ACP. 

There are two basic types of fatty acid biosynthesis mechanisms. The type I system is found in mammals and lower eukaryotes. The mammalian system consists of a single gene product that contains all of the reaction centers required to produce a fatty acid, while the system of lower eukaryotes (such as yeast) consists of two genes, whose polypeptide products combine to form a multifunctional complex. Type II systems are found in bacteria, plants [PMID 15952903], parasites of the phylum Apicomplexa [PMID 17112527], and mitochondria [PMID 12882974, 12654921]. The reactions in these systems are catalyzed by a series of individual soluble proteins that are each encoded by a discrete gene, and the pathway intermediates are transferred between the enzymes as thioesters of ACP.

The best studied pathway is that of Escherichia coli K-12, from which all the enzymes have been purified and crystallized. In plants fatty acid synthesis occurs mainly in plastids of leaf mesophyll cells, seeds, and oil-accumulating fruits. Although most of the synthesis occurs in plastids, it has been shown that mitochondria are also capable of synthesizing fatty acids [PMID 14660674].

Fatty acid biosynthesis starts with an initiation sequence that produces acetoacetyl-ACP, an activated molecule that is used for subsequent elongation reactions, which ultimately produce the final fatty acid products. This pathway describes only the initiation sequence, subsequent elongation reactions are described in the pathways fatty acid elongation -- saturated and (5Z)-dodecenoate biosynthesis I.

About This Pathway

Escherichia coli K-12 has several different routes in which it can produce acetoacetyl-ACP, using different combinations of its three β-ketoacyl-ACP synthases (KAS). KASI, KASII and KASIII are encoded by fabB, fabF and fabH respectively. In general, the fabH-encoded enzyme is responsible for the initiation of fatty acid elongation, utilizing acyl-CoA primers, while the fabB/fabF products are responsible for the subsequent rounds of elongation, condensing malonyl-ACP with different length acyl-ACPs to extend the acyl chain by two carbons [PMID 15952903, 18384517].

In this theoretical pathway all three β-ketoacyl-ACP synthases participate. In the first reaction acetyl-CoA is transacylated to a holo-ACP by acetyl-CoA:ACP transacylase activity. This activity has been attributed to KASIII, although it is a minor activity of the enzyme (the trans-acylation specific activity is only about 200-fold less than the enzyme's condensation activity). It is possible that another acetyl transacylase exists in E. coli, although this has not been verified [PMID 3291856, 1551888].

The product of this reaction, acetyl-ACP, can be condensed with malonyl-ACP by either KASI or KASII to form acetoacetyl-ACP. While these reactions have been verified in vitro [PMID 6988423, 7002930], the importance of this route in vivo is not clear, since these enzymes are believed to be primarily responsible for elongation reactions [PMID 15952903].

Other mechanisms for fatty acid biosynthesis initiation in E. coli K-12 are described in fatty acid biosynthesis initiation (type II) and fatty acid biosynthesis initiation III.

Review: Cronan, J.E. and C.O. Rock (2008) "Biosynthesis of Membrane Lipids" EcoSal 3.6.4
